superpathway of pyrimidine ribonucleosides salvage

Organism: Chromochloris zofingiensis
Source: CzofingiensisCyc enzyme list, placed on PMN pathways by enzyme name (computationally predicted pathway/genome database)

Reaction steps:
[pyrimidine ribonucleosides salvage II]
1. H+ + H2O + cytidine => uridine + ammonium (EC 3.5.4.5; CYTIDEAM2-RXN)
   no enzyme is linked to this step in the database
2. uridine + H2O => D-ribofuranose + uracil (EC 3.2.2.3; URIDINE-NUCLEOSIDASE-RXN)
   enzyme: uridine nucleosidase, encoded by Cz12g23290, Cz09g17180
[pyrimidine nucleobases salvage I]
3. 5-phospho-α-D-ribose 1-diphosphate + uracil => diphosphate + UMP (EC 2.4.2.9; URACIL-PRIBOSYLTRANS-RXN)
   enzyme: uracil phosphoribosyltransferase, encoded by Cz08g19120, Cz16g15060, Cz19g04220
[pyrimidine ribonucleosides salvage I]
4. uridine + ATP => H+ + UMP + ADP (EC 2.7.1.48; URIDINEKIN-RXN)
   enzyme: uridine kinase, encoded by Cz08g19120, Cz10g03030, Cz19g04220, Cz13g03020, Cz08g05130
   follows step 1
5. cytidine + ATP => CMP + ADP + H+ (EC 2.7.1.48, 2.7.1.213; CYTIKIN-RXN)
   no enzyme is linked to this step in the database
[UTP and CTP de novo biosynthesis]
6. ATP + UMP => ADP + UDP (EC 2.7.4.22, 2.7.4.14; RXN-12002)
   enzyme: UMP kinase, encoded by Cz09g16130, Cz10g18160
7. ATP + UDP => ADP + UTP (EC 2.7.4.6; UDPKIN-RXN)
   no enzyme is linked to this step in the database
8. ATP + UTP + L-glutamine + H2O => 2 H+ + ADP + phosphate + CTP + L-glutamate (EC 6.3.4.2; CTPSYN-RXN)
   enzyme: CTP synthetase, encoded by Cz14g10040
[CMP phosphorylation]
9. ATP + CMP <=> ADP + CDP (EC 2.7.4.14, 2.7.4.25; RXN-11832)
   enzyme: CMP kinase, encoded by Cz03g28050, Cz09g16130, Cz03g28110
10. ATP + CDP => ADP + CTP (EC 2.7.4.6; CDPKIN-RXN)
   no enzyme is linked to this step in the database

Genes (13): Cz12g23290, Cz09g17180, Cz08g19120, Cz16g15060, Cz19g04220, Cz10g03030, Cz13g03020, Cz08g05130, Cz09g16130, Cz10g18160, Cz14g10040, Cz03g28050, Cz03g28110

Identifier: PWY-7196
Pathway class: Pyrimidine Nucleotide Salvage
Sub-pathways: CMP phosphorylation; UTP and CTP de novo biosynthesis; pyrimidine nucleobases salvage I; pyrimidine ribonucleosides salvage I; pyrimidine ribonucleosides salvage II
Linked pathways: cytidine -> transport
Evidence in the reference record: computational

Summary (from the reference record of this pathway):
General Background The essential ribonucleoside triphosphates (UTP and CTP) can be synthesized either de novo (see superpathway of pyrimidine ribonucleotides de novo biosynthesis) or by utilizing free pyrimidine bases (uracil and cytosine) or their nucleosides (uridine and cytidine) by importing them from the environment. Both free bases and nucleosides can be imported into the cell by specialized transporters [PMID 8982282, 22616996, 22857534]. On the other hand, nucleotides (which are phosphorylated) can not be imported due to their negative charge, and thus can not be salvaged from the environment. Salvage is very important for many types of organisms and cells. Studies with the plant Arabidopsis thaliana showed that uracil salvage is necessary for early development [PMID 19563437] and that uridine salvage plays a crucial role in photoassimilate allocation and partioning [PMID 21828290]. The inability to salvage uracil caused a light-dependent dramatic pale-green to albino phenotype, dwarfism and the inability to produce viable progeny in loss-of-function mutants [PMID 19563437]. In mammals it is generally accepted that only the liver and kidney maintain de novo pyrimidine and purine synthesis, and supply other tissues and organs, including the brain, with pyrimidine nucleosides (mainly uridine) and purine nucleosides and bases for nucleotide synthesis [PMID 11782482, 15772079, 16769123]. Any of the pyrimidine bases and pyrimidine nucleosides can in theory serve as a total source of pyrimidine for ribonucleoside triphosphates biosynthesis (and subsequently for deoxyribonucleoside triphosphates synthesis). It is well documented that yeast prefer to salvage nucleobases, while animals prefer the salvage of nucleosides. About This Pathway This superpathway combines multiple routes in which some organisms (including bacteria, yeast and plants) can salvage the pyrimidine ribonucleosides cytidine and uridine and convert them to the ribonucleotide UMP, which can serve as a precursor for the synthesis of all other pyrimidine nucleotides. Since most of the salvage enzymes have higher activity with uridine, most of the available cytidine is coverted to uridine by cytidine deaminase, EC 3.5.4.5, cytidine deaminase. Uridine is then converted to UMP in one of two routes. In the first route, this transformation is achieved in a single step by the enzyme uridine kinase (EC 2.7.1.48). In most organisms this enzyme is also active with cytidine, and thus can form CMP as well (although this has not been shown yet for the plant enzymes). In the second route, uridine is first hydrolyzed to the nucleobase uracil by uridine nucleosidase (EC 3.2.2.3), and the nucleobase is phosphoribosylated to UMP by the enzyme uracil phosphoribosyltransferase (EC 2.4.2.9). Mammals have not been included in this superpathway, since they do not have the enzyme uridine nucleosidase and thus can not convert uridine to uracil. They do utilize a nucleoside kinase-based pathway (see pyrimidine nucleobases salvage I).
